L-alanine degradation via transaminase pathway in Komagataella pastoris

Class: Amino-acid degradation. Proteins placed by automatic annotation (unreviewed entries).

Other members. Genes: ALT1 (ATY40_BA7500513, A0A1B2J6A7)
